Hydrogen sulfide biosynthesis in Loktanella atrilutea

Class: Sulfur metabolism. Proteins placed by automatic annotation (unreviewed entries).

Sub-pathway: sulfite from sulfate
Step 1 of 3: sulfate adenylyltransferase (EC 2.7.7.4); adenylyl-sulfate kinase (EC 2.7.1.25). Genes: cysC (SAMN05444339_104134, A0A1M4ZUN9), cysC (SAMN05444339_11235, A0A1M5EC60)
  sulfate + ATP + H(+) = adenosine 5'-phosphosulfate + diphosphate [RHEA:18133]
  adenosine 5'-phosphosulfate + ATP = 3'-phosphoadenylyl sulfate + ADP + H(+) [RHEA:24152]
